One subsystem of AGORA2 Streptococcus sp 2 1 36FAA, a genome-scale metabolic model of Streptococcus sp 2 1 36FAA, version 2.01: 27 reactions and 23 genes.

1. 4-amino-4-deoxychorismate synthase, EC 2.6.1.85
   chorismate + L-glutamine → 4-amino-4-deoxychorismate + L-glutamate  (cytosol)
   Genes: 469609.3.1144_21.peg or 469609.3.325_22.peg

2. 4-aminobenzoate synthase, EC 4.1.3.38
   4-amino-4-deoxychorismate → 4-Aminobenzoate + proton + Pyruvate  (cytosol)
   Genes: 469609.3.325_22.peg

3. dihydropteroate synthase, EC 2.5.1.15
   2-Amino-4-hydroxy-6-hydroxymethyl-7,8-dihydropteridine + 4-Aminobenzoate → Dihydropteroate + Water  (cytosol)
   Genes: 469609.3.peg.2109

4. dihydrofolate synthase, EC 6.3.2.12
   ATP + Dihydropteroate + L-glutamate → ADP + 7,8-Dihydrofolate + proton + hydrogenphosphate  (cytosol)
   Genes: 469609.3.2014_11_19.peg or 469609.3.2108_11_19.peg

5. dihydrofolate reductase, EC 1.5.1.3
   7,8-Dihydrofolate + Nicotinamide adenine dinucleotide phosphate ⇌ Folate + Nicotinamide adenine dinucleotide phosphate - reduced  (cytosol)
   Genes: 469609.3.peg.368 or 469609.3.peg.671

6. Dihydrofolate Reductase, EC 1.5.1.3
   7,8-Dihydrofolate + proton + Nicotinamide adenine dinucleotide phosphate - reduced ⇌ Nicotinamide adenine dinucleotide phosphate + 5,6,7,8-Tetrahydrofolate  (cytosol)
   Genes: 469609.3.368_12.peg or 469609.3.671_12.peg

7. Folylpolyglutamate Synthetase, EC 6.3.2.17
   ATP + 4 L-glutamate + 5,6,7,8-Tetrahydrofolate → pentaglutamyl folate (THF) + ADP + 3 Water + proton + hydrogenphosphate  (cytosol)
   Genes: 469609.3.peg.2014 or 469609.3.peg.2108

8. TetrahydrofolateL-glutamate gamma-ligase (ADP-forming), EC 6.3.2.17
   ATP + L-glutamate + 5,6,7,8-Tetrahydrofolate → ADP + proton + hydrogenphosphate + Tetrahydrofolyl-[Glu](2)  (cytosol)
   Genes: 469609.3.2014_11_19.peg or 469609.3.2108_11_19.peg

9. Formate-Tetrahydrofolate Ligase, EC 6.3.2.17
   ATP + Formate + 5,6,7,8-Tetrahydrofolate → 10-Formyltetrahydrofolate + ADP + hydrogenphosphate  (cytosol)
   Genes: 469609.3.peg.1182 or 469609.3.peg.1828

10. Folylpolyglutamate Synthetase (10Fthf), EC 6.3.2.17
   10-Formyltetrahydrofolate + ATP + 4 L-glutamate → 10-formyltetrahydrofolate-[Glu](5) + ADP + 3 Water + proton + hydrogenphosphate  (cytosol)
   Genes: 469609.3.peg.2014 or 469609.3.peg.2108

11. Methenyltetrahydrofolate Cyclohydrolase, EC 3.5.4.9
   Water + 5,10-Methenyltetrahydrofolate ⇌ 10-Formyltetrahydrofolate + proton  (cytosol)
   Genes: 469609.3.peg.1112 or 469609.3.peg.1182 or 469609.3.peg.1828

12. Glutamate formiminotransferase (EC 2.1.2.5) @ Glutamate formyltransferase
   5-Formiminotetrahydrofolate + L-glutamate ⇌ N-Formimidoyl-L-glutamate + proton + 5,6,7,8-Tetrahydrofolate  (cytosol)
   Genes: 469609.3.peg.1826

13. dihydropteroate synthase, EC 2.5.1.15
   4-Aminobenzoate + 6-hydroxymethyl-dihydropterin pyrophosphate → Dihydropteroate + Diphosphate  (cytosol)
   Genes: 469609.3.peg.2109

14. dihydropteroate synthase, EC 2.5.1.15
   2-Amino-4-hydroxy-6-hydroxymethyl-7,8-dihydropteridine diphosphate + 4-Aminobenzoate → Dihydropteroate + Diphosphate  (cytosol)
   Genes: 469609.3.2109.peg

15. Meso-diaminopimelate D-dehydrogenase, EC 1.4.1.16
   meso-2,6-Diaminoheptanedioate + Water + Nicotinamide adenine dinucleotide phosphate ⇌ proton + L-2-Amino-6-oxopimelate + Nicotinamide adenine dinucleotide phosphate - reduced + Ammonium  (cytosol)
   Genes: 469609.3.1625.peg

16. dihydroneopterin aldolase, EC 4.1.2.25
   Dihydroneopterin → 2-Amino-4-hydroxy-6-hydroxymethyl-7,8-dihydropteridine + glycolaldehyde  (cytosol)
   Genes: 469609.3.2107_7.peg

17. 2-amino-4-hydroxy-6-hydroxymethyldihydropteridine diphosphokinase, EC 2.7.6.3
   2-Amino-4-hydroxy-6-hydroxymethyl-7,8-dihydropteridine + ATP → 2-Amino-4-hydroxy-6-hydroxymethyl-7,8-dihydropteridine diphosphate + AMP + proton  (cytosol)
   Genes: 469609.3.2107_7.peg

18. dihydroneopterin aldolase, EC 4.1.2.25
   Dihydroneopterin → 6-hydroxymethyl dihydropterin + glycolaldehyde  (cytosol)
   Genes: 469609.3.peg.2107

19. 6-hydroxymethyl-dihydropterin pyrophosphokinase, EC 2.7.6.3
   6-hydroxymethyl dihydropterin + ATP → 6-hydroxymethyl-dihydropterin pyrophosphate + AMP + proton  (cytosol)
   Genes: 469609.3.peg.2107

20. Formiminotetrahydrofolate Cyclodeaminase (Ec 4.3.1.4), EC 3.2.1.18
   5-Formiminotetrahydrofolate + 2 proton ⇌ 5,10-Methenyltetrahydrofolate + Ammonium  (cytosol)
   Genes: 469609.3.peg.1827

21. Methylenetetrahydrofolate Dehydrogenase (NADP), EC 1.5.1.5
   5,10-Methylenetetrahydrofolate + Nicotinamide adenine dinucleotide phosphate ⇌ 5,10-Methenyltetrahydrofolate + Nicotinamide adenine dinucleotide phosphate - reduced  (cytosol)
   Genes: 469609.3.peg.1112

22. 5-Formethyltetrahydrofolate Cyclo-Ligase, EC 6.3.3.2
   5-formyltetrahydrofolate(2-) + ATP → ADP + 5,10-Methenyltetrahydrofolate + hydrogenphosphate  (cytosol)
   Genes: 469609.3.peg.172

23. methylenetetrahydrofolate reductase NADPH2, EC 1.5.1.20
   5-Methyltetrahydrofolate + Nicotinamide adenine dinucleotide phosphate ⇌ 2 proton + 5,10-Methylenetetrahydrofolate + Nicotinamide adenine dinucleotide phosphate - reduced  (cytosol)
   Genes: 469609.3.peg.329

24. GTP 7, 8-8, 9-Dihydrolase, EC 3.5.4.16
   GTP + Water → Formamidopyrimidine nucleoside triphosphate  (cytosol)
   Genes: 469609.3.peg.2077

25. Formamidopyrimidine Nucleoside Triphosphate 7, 8-8, 9-Dihydrolase, EC 3.5.4.16
   Formamidopyrimidine nucleoside triphosphate + Water → 2,5-Diaminopyrimidine nucleoside triphosphate + Formate + proton  (cytosol)
   Genes: 469609.3.peg.2077

26. GTP 7, 8-8, 9-Dihydrolase, EC 3.5.4.16
   2,5-Diaminopyrimidine nucleoside triphosphate → 2,5-Diamino-6-(5-triphosphoryl-3,4-trihydroxy-2-oxopentyl)- amino-4-oxopyrimidine  (cytosol)
   Genes: 469609.3.peg.2077

27. 2-Amino-4-Hydroxy-6- (Erythro-1, 2, 3-Trihydroxypropyl) Dihydropteridine Triphosphate 7, 8-8, 9-Dihydrolase, EC 3.5.4.16
   7,8-dihydroneopterin 3-triphosphate(4-) + Water → 2,5-Diamino-6-(5-triphosphoryl-3,4-trihydroxy-2-oxopentyl)- amino-4-oxopyrimidine  (cytosol)
   Genes: 469609.3.peg.2077

Genes: 469609.3.325_22.peg, 469609.3.1144_21.peg, 469609.3.1625.peg, 469609.3.peg.368, 469609.3.peg.671, 469609.3.368_12.peg, 469609.3.671_12.peg, 469609.3.2014_11_19.peg, 469609.3.2108_11_19.peg, 469609.3.2107_7.peg, 469609.3.peg.2107, 469609.3.peg.2109, 469609.3.2109.peg, 469609.3.peg.1827, 469609.3.peg.2014, 469609.3.peg.2108, 469609.3.peg.172, 469609.3.peg.1182, 469609.3.peg.1828, 469609.3.peg.1826, 469609.3.peg.329, 469609.3.peg.1112, 469609.3.peg.2077

Subsystem: Folate metabolism